Nucleotides and nucleic acids in Oceanibacterium hippocampi CECT 7691
Subsystem of EMBL GEMs Oceanibacterium hippocampi CECT 7691, a genome-scale metabolic model of Oceanibacterium hippocampi CECT 7691. It holds 3 reactions and 6 genes.
The model file names no subsystems; reactions are grouped by the subsystem or pathway that their identifiers have in BiGG, VMH, KEGG or MetaCyc, so a group may be only a fragment of its pathway.

- ATP + N2-Formyl-N1-(5-phospho-D-ribosyl)glycinamide + L-Glutamine + H2O -> ADP + 2-(Formamido)-N1-(5-phospho-D-ribosyl)acetamidine + L-Glutamate + 2 H+ + Phosphate in the cytosol. Phosphoribosylformylglycinamidine synthase (EC 6.3.5.3), encoded by WP_085883793.1 and WP_085883794.1 and WP_085883795.1.
- ATP + 2-(Formamido)-N1-(5-phospho-D-ribosyl)acetamidine -> ADP + 5-amino-1-(5-phospho-D-ribosyl)imidazole + H+ + Phosphate in the cytosol. Phosphoribosylaminoimidazole synthetase (EC 6.3.3.1), encoded by WP_085883306.1.
- 2 H2O + O2 + Urate -> Allantoin + CO2 + Hydrogen peroxide in the cytosol. Uricase (EC 1.7.3.3), encoded by WP_085885342.1 or WP_085885354.1.

Genes: WP_085883306.1, WP_085883793.1, WP_085883794.1, WP_085883795.1, WP_085885342.1, WP_085885354.1